Organism: Moheibacter sediminis. Proteins placed by automatic annotation (unreviewed entries).

Other members. Genes: efp (SAMN06296427_104193, A0A1W2AIY2)

Pathway: polypeptide chain elongation (protein biosynthesis) in Moheibacter sediminis.
